Pathway: Cationic antimicrobial peptide (CAMP) resistance - Mycobacterium xenopi
KEGG pathway mxe01503
Organism: Mycobacterium xenopi (Prokaryotes > Bacteria > Actinomycetota > Mycobacterium)
Genes are placed on KEGG's reference pathway by orthology. The organism may not use every step.
Class: Human Diseases > Drug resistance: antimicrobial

Cationic antimicrobial peptides (CAMPs) play an important role in host defense against microbial infection and are key components of the innate immune response. These are found among all classes of life ranging from prokaryotes to humans. In addition to the natural peptides, thousands of synthetic variants have been produced. CAMPs weaken the integrity of the bacterial inner and outer membranes and subsequently kill bacterial cells. On the other hand, bacteria have developed a number of mechanisms against CAMPs. These resistance mechanisms include decreased affinity to CAMPs by substitution of anionic cell surface constituents with cationic molecules; biosynthesis and crosslinking of cell envelope components; external trapping mechanisms that bind or neutralize the CAMPs by direct secretion of proteins, or the release of CAMPs binding molecules from the host cell surface; membrane efflux pumps; and production of peptidases.

## Genes
- MYXE_03450: N-acetylmuramoyl-L-alanine amidase [K01448; EC 3.5.1.28]
- cwlM (MYXE_48900): N-acetylmuramoyl-L-alanine amidase CwlM [K01448; EC 3.5.1.28]
- htrA (MYXE_15440): serine protease HtrA [K04771; EC 3.4.21.107]
- ppiA (MYXE_00140): putative peptidyl-prolyl cis-trans isomerase A [K03767; EC 5.2.1.8]
